Organism: Physcomitrium patens
Source: MapMan bin assignment (PLAZA 5.0)

Deoxyhypusine synthase (1):
LOC112274284

Deoxyhypusine hydroxylase (1):
- LOC112288669 (deoxyhypusine hydroxylase-B)

MapMan bin: Protein biosynthesis > translation elongation > eEF5 poly-P/G elongation factor activity > regulatory eEF5 hypusination
Identifier: 17.5.3.2
Parent bin: Protein biosynthesis > translation elongation > eEF5 poly-P/G elongation factor activity
Child terms with annotated genes: Protein biosynthesis > translation elongation > eEF5 poly-P/G elongation factor activity > regulatory eEF5 hypusination > deoxyhypusine synthase (1); Protein biosynthesis > translation elongation > eEF5 poly-P/G elongation factor activity > regulatory eEF5 hypusination > deoxyhypusine hydroxylase (1)
